Menaquinone biosynthesis in Micromonospora humi

Class: Quinol/quinone metabolism. Proteins placed by automatic annotation (unreviewed entries).

Sub-pathway: menaquinol from 1,4-dihydroxy-2-naphthoate
Step 2 of 2: demethylmenaquinone methyltransferase (EC 2.1.1.163). Genes: menG (GA0070213_106223, A0A1C5IMP4)
  a 2-demethylmenaquinol + S-adenosyl-L-methionine = a menaquinol + S-adenosyl-L-homocysteine + H(+) [RHEA:42640]

Not placed at a step:
Member: futalosine hydrolase (EC 3.2.2.26). Genes: mqnB (GA0070213_106110, A0A1C5IKA8)
  futalosine + H2O = dehypoxanthine futalosine + hypoxanthine [RHEA:25904]
Member: aminodeoxyfutalosine synthase (EC 2.5.1.120). Genes: mqnE (GA0070213_106254, A0A1C5IND6)
  3-[(1-carboxyvinyl)-oxy]benzoate + S-adenosyl-L-methionine + H2O = 6-amino-6-deoxyfutalosine + hydrogencarbonate + L-methionine + H(+) [RHEA:33075]
Member: cyclic dehypoxanthinyl futalosine synthase (EC 1.21.98.1). Genes: mqnC (GA0070213_106226, A0A1C5IMP8)
  dehypoxanthine futalosine + S-adenosyl-L-methionine = cyclic dehypoxanthinylfutalosinate + 5'-deoxyadenosine + L-methionine + H(+) [RHEA:33083]
Member: 5,8-dihydroxy-2-naphthoate synthase (EC 4.1.99.29). Genes: mqnD (GA0070213_106112, A0A1C5ILA1)
  cyclic dehypoxanthinylfutalosinate = 1,4-dihydroxy-6-naphthoate + dihydroxyacetone [RHEA:33087]
Member: chorismate dehydratase (EC 4.2.1.151). Genes: mqnA (GA0070213_106235, A0A1C5INS5)
  chorismate = 3-[(1-carboxyvinyl)-oxy]benzoate + H2O [RHEA:40051]
Other members. Genes: GA0070213_11975 (A0A1C5K558)
